Pathway: Glycine, serine and threonine metabolism - Stygiolobus caldivivus
KEGG pathway csty00260
Organism: Stygiolobus caldivivus (Prokaryotes > Archaea > Thermoproteota > Stygiolobus)
Genes are placed on KEGG's reference pathway by orthology. The organism may not use every step.
Class: Metabolism > Amino acid metabolism

Serine is derived from 3-phospho-D-glycerate, an intermediate of glycolysis, and glycine is derived from serine. Threonine is an essential amino acid, which animals cannot synthesize. In bacteria and plants, threonine is derived from aspartate.

Threonine biosynthesis, aspartate => homoserine => threonine (module M00018, complete in this genome)
1. L-Aspartate => 4-Phospho-L-aspartate. ATP + L-Aspartate <=> ADP + 4-Phospho-L-aspartate (R00480, EC 2.7.2.4). Catalysed by aspartate kinase: KN1_24910.
2. 4-Phospho-L-aspartate => L-Aspartate 4-semialdehyde. L-Aspartate 4-semialdehyde + Orthophosphate + NADP+ <=> 4-Phospho-L-aspartate + NADPH + H+ (R02291, EC 1.2.1.11). Catalysed by aspartate-semialdehyde dehydrogenase: KN1_24900.
3. L-Aspartate 4-semialdehyde <=> L-Homoserine. L-Homoserine + NAD+ <=> L-Aspartate 4-semialdehyde + NADH + H+ (R01773, EC 1.1.1.3). Catalysed by homoserine dehydrogenase: KN1_27180. Alternatively: L-Homoserine + NADP+ <=> L-Aspartate 4-semialdehyde + NADPH + H+ (R01775, EC 1.1.1.3). Catalysed by homoserine dehydrogenase: KN1_27180.
4. L-Homoserine => O-Phospho-L-homoserine. ATP + L-Homoserine <=> ADP + O-Phospho-L-homoserine (R01771, EC 2.7.1.39). Catalysed by homoserine kinase: KN1_03010.
5. O-Phospho-L-homoserine => L-Threonine. O-Phospho-L-homoserine + H2O <=> L-Threonine + Orthophosphate (R01466, EC 4.2.3.1). Catalysed by threonine synthase: KN1_02310, KN1_24920.

Glycine cleavage system (module M00621, complete in this genome)
1. Glycine + Lipoylprotein <=> [Protein]-S8-aminomethyldihydrolipoyllysine + CO2 (R03425, EC 1.4.4.2). Catalysed by glycine cleavage system P protein (glycine dehydrogenase) subunit 1: KN1_25390; glycine cleavage system P protein (glycine dehydrogenase) subunit 2: KN1_25380.
2. [Protein]-S8-aminomethyldihydrolipoyllysine + Tetrahydrofolate <=> Dihydrolipoylprotein + 5,10-Methylenetetrahydrofolate + Ammonia (R04125, EC 2.1.2.10). Catalysed by glycine cleavage system T protein (aminomethyltransferase): KN1_25400.
3. Dihydrolipoylprotein => Lipoylprotein. Dihydrolipoylprotein + NAD+ <=> Lipoylprotein + NADH + H+ (R03815, EC 1.8.1.4). Catalysed by dihydrolipoyl dehydrogenase: KN1_03970, KN1_04140, KN1_23580, KN1_26850.
4. From the substrate of step 2: Glycine + Tetrahydrofolate => Ammonia + 5,10-Methylenetetrahydrofolate. Glycine + Tetrahydrofolate + NAD+ <=> 5,10-Methylenetetrahydrofolate + Ammonia + CO2 + NADH + H+ (R01221, EC 1.4.1.27). Catalysed by glycine cleavage system P protein (glycine dehydrogenase) subunit 1: KN1_25390; glycine cleavage system P protein (glycine dehydrogenase) subunit 2: KN1_25380; dihydrolipoyl dehydrogenase: KN1_03970, KN1_04140, KN1_23580, KN1_26850; glycine cleavage system T protein (aminomethyltransferase): KN1_25400; glycine cleavage system H protein: KN1_04300, KN1_04310, KN1_25410.

Further reactions
* Glycine <=> L-Serine. 5,10-Methylenetetrahydrofolate + Glycine + H2O <=> Tetrahydrofolate + L-Serine (R00945, EC 2.1.2.1). Catalysed by glycine hydroxymethyltransferase: KN1_25820.
* L-Serine => Pyruvate. L-Serine <=> Pyruvate + Ammonia (R00220, EC 4.3.1.19). Catalysed by threonine dehydratase: KN1_18570.
* 3-Phospho-D-glycerate <=> 3-Phosphonooxypyruvate. 3-Phospho-D-glycerate + NAD+ <=> 3-Phosphonooxypyruvate + NADH + H+ (R01513, EC 1.1.1.95). Catalysed by D-3-phosphoglycerate dehydrogenase / 2-oxoglutarate reductase: KN1_25150.
* L-Threonine => 2-Oxobutanoate. L-Threonine <=> 2-Oxobutanoate + Ammonia (R00996, EC 4.3.1.19). Catalysed by threonine dehydratase: KN1_18570.
* L-Serine => L-Tryptophan. L-Serine + Indoleglycerol phosphate <=> L-Tryptophan + D-Glyceraldehyde 3-phosphate + H2O (R02722, EC 4.2.1.20). Catalysed by tryptophan synthase alpha chain: KN1_25000; tryptophan synthase beta chain: KN1_24990.
* D-Glycerate => 2-Phospho-D-glycerate. D-Glycerate + ATP <=> 2-Phospho-D-glycerate + ADP (R08572, EC 2.7.1.165). Catalysed by glycerate 2-kinase: KN1_04600.
* 2-Phospho-D-glycerate <=> 3-Phospho-D-glycerate (R01518, EC 5.4.2.11, 5.4.2.12). Catalysed by 2,3-bisphosphoglycerate-dependent phosphoglycerate mutase: KN1_05370; 2,3-bisphosphoglycerate-independent phosphoglycerate mutase: KN1_19960.

Modules complete in this genome
* Threonine biosynthesis, aspartate => homoserine => threonine (M00018)
* Glycine cleavage system (M00621)
